Ligases: forming carbon-sulfur bonds (EC 6.2) in the metabolic network seed_Seed272620_3 of Klebsiella pneumoniae subsp. pneumoniae (strain ATCC 700721 / MGH 78578)

- FACOAL140(ISO) (rxn05247): CoA + ATP + fa1 => diphosphate + AMP + fa1coa [cytoplasm]. Genes: peg.2334. EC 6.2.1.3
- FACOAL150(anteiso) (rxn05248): CoA + ATP + fa4 => diphosphate + AMP + fa4coa [cytoplasm]. Genes: peg.2334. EC 6.2.1.3
- FACOAL150(ISO) (rxn05249): CoA + ATP + fa3 => diphosphate + AMP + fa3coa [cytoplasm]. Genes: peg.2334. EC 6.2.1.3
- FACOAL160(ISO) (rxn05250): CoA + ATP + fa6 => diphosphate + AMP + fa6coa [cytoplasm]. Genes: peg.2334. EC 6.2.1.3
- FACOAL170(anteiso) (rxn05251): CoA + ATP + fa12 => diphosphate + AMP + fa12coa [cytoplasm]. Genes: peg.2334. EC 6.2.1.3
- FACOAL170(ISO) (rxn05252): CoA + ATP + fa11 => diphosphate + AMP + fa11coa [cytoplasm]. Genes: peg.2334. EC 6.2.1.3
- acyl-coenzyme A ligase (rxn09449): CoA + ATP + octadecanoate => octadecanoyl-CoA + diphosphate + AMP [cytoplasm]. Genes: peg.2334. EC 6.2.1.3
- O-Succinylbenzoate:CoA ligase (AMP-forming) (rxn02831): 2-succinylbenzoate + CoA + ATP => diphosphate + AMP + 2-succinylbenzoyl-CoA [cytoplasm]. Genes: peg.2666. EC 6.2.1.26
- Succinate:CoA ligase (ADP-forming) (rxn00285): succinyl-CoA + ADP + phosphate <=> CoA + ATP + succinate [cytoplasm]. Genes: peg.750 and peg.751. EC 6.2.1.5
- Propionyladenylate:CoA propionyltransferase (rxn00675): CoA + propanoyl-AMP(1-) => propanoyl-CoA + AMP + H(+) [cytoplasm]. Genes: peg.4496. EC 6.2.1.1, 6.2.1.17
- ATP:propanoate adenylyltransferase (rxn00986): diphosphate + propanoyl-AMP(1-) => propanoate + ATP + H(+) [cytoplasm]. Genes: peg.4496. EC 6.2.1.1, 6.2.1.17
- Propanoate:CoA ligase (ADP-forming) (rxn00669): propanoate + CoA + ATP <=> propanoyl-CoA + ADP + phosphate [cytoplasm]. Genes: peg.4496. EC 6.2.1.13
- Acetate:CoA ligase (AMP-forming) (rxn00175): acetyl-CoA + diphosphate + AMP <=> CoA + ATP + acetate [cytoplasm]. Genes: peg.4496. EC 6.2.1.1
- acyl-coenzyme A ligase (rxn05736): CoA + ATP + tetradecanoate => tetradecanoyl-CoA + diphosphate + AMP [cytoplasm]. Genes: peg.2334. EC 6.2.1.3
- Palmitate:CoA ligase (AMP-forming) (rxn00947): hexadecanoate + CoA + ATP => hexadecanoyl-CoA + diphosphate + AMP [cytoplasm]. Genes: peg.2334. EC 6.2.1.3
- ATP:2,3-dihydroxybenzoate adenylyltransferase (rxn01093): diphosphate + 2,3-dihydroxybenzoyl-5'-AMP <=> ATP + H(+) + 2,3-dihydroxybenzoate [cytoplasm]. Genes: peg.631. EC 6.2.1.71
